Isopentenyl diphosphate biosynthesis via mevalonate pathway in Methanosarcina acetivorans C2A

Class: Isoprenoid biosynthesis. Proteins placed by automatic annotation (unreviewed entries).

Sub-pathway: isopentenyl diphosphate from (R)-mevalonate
Step 1 of 3: mevalonate kinase (EC 2.7.1.36). Genes: mvk (MA_0602, Q8TT37)
  (R)-mevalonate + ATP = (R)-5-phosphomevalonate + ADP + H(+) [RHEA:17065]
